One subsystem of EMBL GEMs Tranquillimonas alkanivorans DSM 19547, a genome-scale metabolic model of Tranquillimonas alkanivorans DSM 19547: 37 reactions and 33 genes.
The model file names no subsystems; reactions are grouped by the subsystem or pathway that their identifiers have in BiGG, VMH, KEGG or MetaCyc, so a group may be only a fragment of its pathway.

reaction | equation | compartment | EC | gene rule | PMID
Acetylornithine deacetylase | N2-Acetyl-L-ornithine + H2O → Acetate + Ornithine | cytosol | 3.5.1.16 | WP_093420254.1 | -
Ornithine carbamoyltransferase | Carbamoyl phosphate + Ornithine ⇌ L-Citrulline + H+ + Phosphate | cytosol | 2.1.3.3 | WP_093423751.1 | -
Argininosuccinate synthase | L-Aspartate + ATP + L-Citrulline → AMP + N(omega)-(L-Arginino)succinate + H+ + Diphosphate | cytosol | 6.3.4.5 | WP_093417497.1 | -
Argininosuccinate lyase | N(omega)-(L-Arginino)succinate ⇌ L-Arginine + Fumarate | cytosol | 4.3.2.1 | WP_093416767.1 or WP_093425799.1 | -
Arginine decarboxylase | L-Arginine + H+ → Agmatine + CO2 | cytosol | 4.1.1.19 | WP_093421956.1 | -
Agmatinase | Agmatine + H2O → Putrescine + Urea | cytosol | 3.5.3.11 | WP_093421206.1 | -
Putrescine Transaminase | 2-Oxoglutarate + Putrescine → 4-Aminobutanal + L-Glutamate | cytosol | 2.6.1.82 | - | -
Aminobutyraldehyde dehydrogenase | 4-Aminobutanal + H2O + NAD+ → 4-Aminobutanoate + 2 H+ + NADH | cytosol | 1.2.1.3 | WP_093419531.1 or WP_093425086.1 | -
4-aminobutyrate transaminase | 4-Aminobutanoate + 2-Oxoglutarate → L-Glutamate + Succinic semialdehyde | cytosol | 2.6.1.19 | WP_093423754.1 | -
N-acetylglutamate synthase | Acetyl-CoA + L-Glutamate → N-Acetyl-L-glutamate + CoA + H+ | cytosol | 2.3.1.1 | WP_093417327.1 | -
Acetylglutamate kinase | N-Acetyl-L-glutamate + ATP → N-Acetyl-L-glutamyl 5-phosphate + ADP | cytosol | 2.7.2.8 | WP_093423323.1 | -
N-acetyl-g-glutamyl-phosphate reductase | N-Acetyl-L-glutamate 5-semialdehyde + NADP+ + Phosphate ⇌ N-Acetyl-L-glutamyl 5-phosphate + H+ + NADPH | cytosol | 1.2.1.38 | - | -
Acetylornithine transaminase | N2-Acetyl-L-ornithine + 2-Oxoglutarate ⇌ N-Acetyl-L-glutamate 5-semialdehyde + L-Glutamate | cytosol | 2.6.1.11 | WP_093423754.1 | -
N-acetylornithine deacetylase | N-Acetyl-L-glutamate 5-semialdehyde + H2O → Acetate + L-Glutamate 5-semialdehyde | cytosol | - | WP_093420254.1 | -
L-glutamate 5-semialdehyde dehydratase (spontaneous) | L-Glutamate 5-semialdehyde → 1-Pyrroline-5-carboxylate + H+ + H2O | cytosol | - | none (spontaneous) | -
1-pyrroline-5-carboxylate dehydrogenase | 1-Pyrroline-5-carboxylate + 2 H2O + NAD+ → L-Glutamate + H+ + NADH | cytosol | 1.5.1.12 | WP_093421481.1 | -
Glutamate 5-kinase | ATP + L-Glutamate → ADP + L-Glutamate 5-phosphate | cytosol | 2.7.2.11 | WP_093422314.1 | -
Glutamate-5-semialdehyde dehydrogenase | L-Glutamate 5-phosphate + H+ + NADPH → L-Glutamate 5-semialdehyde + NADP+ + Phosphate | cytosol | 1.2.1.41 | WP_093422317.1 | -
2-keto-4-methylthiobutyrate transamination | L-Glutamate + 2-keto-4-methylthiobutyrate → 2-Oxoglutarate + L-Methionine | cytosol | 2.6.1.5, 2.6.1.57 | WP_093420347.1 or WP_093424582.1 | -
Ornithine transaminase | 2-Oxoglutarate + Ornithine → L-Glutamate + L-Glutamate 5-semialdehyde | cytosol | 2.6.1.13 | WP_093423754.1 | -
Pyrroline-5-carboxylate reductase | 1-Pyrroline-5-carboxylate + 2 H+ + NADPH → NADP+ + L-Proline | cytosol | 1.5.1.2 | WP_093423917.1 | -
Proline dehydrogenase | FAD + L-Proline → 1-Pyrroline-5-carboxylate + FADH2 + H+ | cytosol | 1.5.99.8 | WP_093421481.1 | -
Pyrroline-5-carboxylate reductase(nadh) | 1-Pyrroline-5-carboxylate + 2 H+ + NADH → NAD+ + L-Proline | cytosol | 1.5.99.8 | WP_093423917.1 | -
Gamma-hydroxybutyrate dehydrogenase (NADH) | H+ + NADH + Succinic semialdehyde ⇌ Gamma-hydroxybutyrate + NAD+ | cytosol | 1.1.1.61 | WP_093420963.1 | -
Succinate-semialdehyde dehydrogenase (NAD) | H2O + NAD+ + Succinic semialdehyde → 2 H+ + NADH + Succinate | cytosol | 1.2.1.24 | WP_093419092.1 or WP_093419125.1 or WP_093419531.1 or WP_093424746.1 | -
Succinate-semialdehyde dehydrogenase (NADP) | H2O + NADP+ + Succinic semialdehyde → 2 H+ + NADPH + Succinate | cytosol | 1.2.1.79 | WP_093419092.1 or WP_093419125.1 or WP_093419531.1 | -
Spermidine synthase | S-Adenosylmethioninamine + Putrescine → 5-Methylthioadenosine + H+ + Spermidine | cytosol | 2.5.1.16 | WP_093421234.1 | -
5  methylthioadenosine phosphorylase | 5-Methylthioadenosine + Phosphate → Adenine + 5-Methylthio-5-deoxy-D-ribose 1-phosphate | cytosol | 2.4.2.28 | WP_093418141.1 | -
5-methylthioribose-1-phosphate isomerase | 5-Methylthio-5-deoxy-D-ribose 1-phosphate ⇌ 5-Methylthio-5-deoxy-D-ribulose 1-phosphate | cytosol | 5.3.1.23 | WP_093425094.1 | -
5-Methylthio-5-deoxy-D-ribulose 1-phosphate dehydratase | 5-Methylthio-5-deoxy-D-ribulose 1-phosphate → H2O + 2,3-diketo-5-methylthio-1-phosphopentane | cytosol | 4.2.1.109 | - | -
2,3-diketo-5-methylthio-1-phosphopentane degradation reaction | 3 H2O + 2 NAD+ + 2,3-diketo-5-methylthio-1-phosphopentane → Formate + 4 H+ + 2 NADH + Phosphate + 2-keto-4-methylthiobutyrate | cytosol | - | - | -
Ornithine cyclodeaminase | Ornithine → Ammonium + L-Proline | cytosol | 4.3.1.12 | WP_093417182.1 | -
Ornithine Decarboxylase | H+ + Ornithine → CO2 + Putrescine | cytosol | 4.1.1.17 | WP_093418321.1 | -
Adenosylmethionine decarboxylase | S-Adenosyl-L-methionine + H+ → S-Adenosylmethioninamine + CO2 | cytosol | 4.1.1.50 | WP_093421629.1 | -
Aminopeptidase (pro-gly) | H2O + L-Prolinylglycine → Glycine + L-Proline | cytosol | - | WP_093417209.1 or WP_093418282.1 or WP_093421176.1 | -
Arginine decarboxylase | L-Arginine + H+ → Agmatine + CO2 | periplasm | 4.1.1.19 | WP_093421956.1 | -
Carbamoyl-phosphate synthase (glutamine-hydrolysing) | 2 ATP + L-Glutamine + H2O + Bicarbonate → 2 ADP + Carbamoyl phosphate + L-Glutamate + 2 H+ + Phosphate | cytosol | 6.3.5.5 | WP_093416387.1 or WP_093423654.1 or (WP_093416387.1 and WP_093423654.1) | -

Genes: WP_093423754.1, WP_093419531.1, WP_093425086.1, WP_093423323.1, WP_093417327.1, WP_093420254.1, WP_093421629.1, WP_093421206.1, WP_093417209.1, WP_093418282.1, WP_093421176.1, WP_093421956.1, WP_093416767.1, WP_093425799.1, WP_093417497.1, WP_093416387.1, WP_093423654.1, WP_093422317.1, WP_093420963.1, WP_093422314.1, WP_093418141.1, WP_093425094.1, WP_093423751.1, WP_093417182.1, WP_093418321.1, WP_093421481.1, WP_093423917.1, WP_093421234.1, WP_093419092.1, WP_093419125.1, WP_093424746.1, WP_093420347.1, WP_093424582.1

Subsystem: Arginine and proline metabolism